D-alanine biosynthesis in Halopseudomonas salegens

Class: Amino-acid biosynthesis. Proteins placed by automatic annotation (unreviewed entries).

Sub-pathway: D-alanine from L-alanine
Step 1 of 1: alanine racemase (EC 5.1.1.1). Genes: SAMN05216210_3098 (A0A1H2HK95)
  L-alanine = D-alanine [RHEA:20249]
